Histidine metabolism in Vibrio furnissii CIP 102972
Subsystem of AGORA2 Vibrio furnissii CIP 102972, a genome-scale metabolic model of Vibrio furnissii CIP 102972, version 2.01. It holds 19 reactions and 36 genes.

- ATP + 5-Phospho-alpha-D-ribose 1-diphosphate => Diphosphate + 1-(5-Phosphoribosyl)-ATP in the cytosol. ATP phosphoribosyltransferase (EC 2.4.2.17), encoded by VFA_RS05365 or hisG.
- H2O + 1-(5-Phosphoribosyl)-ATP => H+ + Diphosphate + 1-(5-Phosphoribosyl)-AMP in the cytosol. phosphoribosyl-ATP pyrophosphatase (EC 3.6.1.31), encoded by VFA_RS05400 and VFA_RS05400.
- H2O + 1-(5-Phosphoribosyl)-AMP => 1-(5-Phosphoribosyl)-5-[(5-phosphoribosylamino)methylideneamino]imidazole-4-carboxamide in the cytosol. phosphoribosyl-AMP cyclohydrolase (EC 3.5.4.19), encoded by VFA_RS05400 and VFA_RS05400.
- 1-(5-Phosphoribosyl)-5-[(5-phosphoribosylamino)methylideneamino]imidazole-4-carboxamide <=> 5-[(5-phospho-1-deoxyribulos-1-ylamino)methylideneamino]-1-(5-phosphoribosyl)imidazole-4-carboxamide in the cytosol. 1-(5-phosphoribosyl)-5-[(5-phosphoribosylamino)methylideneamino)imidazole-4-carboxamide isomerase (EC 5.3.1.16), encoded by VFA_RS05390 or hisA.
- L-glutamine + 5-[(5-phospho-1-deoxyribulos-1-ylamino)methylideneamino]-1-(5-phosphoribosyl)imidazole-4-carboxamide => 5-Amino-1-(5-Phospho-D-ribosyl)imidazole-4-carboxamide + D-erythro-1-(Imidazol-4-yl)glycerol 3-phosphate + L-glutamate + H+ in the cytosol. Imidazole-glycerol-3-phosphate synthase (EC 2.4.2.-), encoded by VFA_RS05385 and (VFA_RS05395 or hisF).
- D-erythro-1-(Imidazol-4-yl)glycerol 3-phosphate => H2O + 3-(Imidazol-4-yl)-2-oxopropyl phosphate in the cytosol. imidazoleglycerol-phosphate dehydratase (EC 4.2.1.19), encoded by VFA_RS05380.
- 2-Oxoglutarate + L-Histidinol phosphate <=> L-glutamate + 3-(Imidazol-4-yl)-2-oxopropyl phosphate in the cytosol. Histidinol-phosphate aminotransferase (EC 2.6.1.9), encoded by (VFA_RS05375 or VFA_RS14050) and unknown gene.
- H2O + L-Histidinol phosphate => L-Histidinol + phosphate in the cytosol. histidinol-phosphatase (EC 3.1.3.15), encoded by VFA_RS05380.
- H2O + L-Histidinol + 2 NAD+ => 3 H+ + L-histidine + 2 NADH in the cytosol. histidinol dehydrogenase (EC 1.1.1.23), encoded by hisD or VFA_RS05370.
- L-histidine => Ammonium + Urocanate in the cytosol. Histidase (EC 4.3.1.3), encoded by VFA_RS08100 or FIU11_RS12190 or hutH.
- H2O + Urocanate => 4-Imidazolone-5-propanoate in the cytosol. Urocanase (EC 4.2.1.49), encoded by hutU or VFA_RS08095.
- 4-Imidazolone-5-propanoate + H2O => N-Formimidoyl-L-glutamate + H+ in the cytosol. Imidazolonepropionase (EC 3.5.2.7), encoded by (hutI or VFA_RS08085) or (FIU11_RS19600 or FIU11_RS22905 or VFA_RS16060 or FIU11_RS22465).
- N-Formimidoyl-L-glutamate + H2O + H+ => Formamide + L-glutamate in the cytosol. formimidoylglutamase (EC 3.5.3.8), encoded by VFA_RS08090 or VFA_RS18205.
- H+ + L-histidine => CO2 + Histamine in the cytosol. Histidine Decarboxylase (EC 4.1.1.22, 4.1.1.28), encoded by VFA_RS19380 or ppc.
- L-Histidinol + NAD+ <=> H+ + L-Histidinal + NADH in the cytosol. L-histidinol:NAD+ oxidoreductase, encoded by (VFA_RS05370 or hisD) or (VFA_RS05370 or hisD).
- H2O + L-Histidinal + NAD+ => 2 H+ + L-histidine + NADH in the cytosol. L-histidinal:NAD+ oxidoreductase, encoded by (hisD or VFA_RS05370) or (hisD or VFA_RS05370).
- H2O + imidazole-4-acetaldehyde + NAD+ => 2 H+ + imidazol-4-ylacetate + NADH in the cytosol. Imidazole Acetaldeyde Dehydrogenase (EC 1.2.1.3), encoded by exaC or VFA_RS11525 or FIU11_RS09070 or FIU11_RS19945 or VFA_RS13555.
- H2O + N-Formyl-L-aspartate <=> L-aspartate + Formate in the cytosol. N-Formyl-L-aspartate amidohydrolase, encoded by VFA_RS10400 or pncA.
- H2O + N-Formyl-L-glutamate => Formate + L-glutamate in the cytosol. Nforglu[c] amidohydrolase irreversible, encoded by VFA_RS16555.

Genes: VFA_RS05365, hisG, VFA_RS08090, VFA_RS18205, VFA_RS08100, FIU11_RS12190, hutH, VFA_RS19380, ppc, hisD, VFA_RS05370, VFA_RS05380, VFA_RS05375, VFA_RS14050, VFA_RS05385, VFA_RS05395, hisF, exaC, VFA_RS11525, FIU11_RS09070, FIU11_RS19945, VFA_RS13555, hutI, VFA_RS08085, FIU11_RS19600, FIU11_RS22905, VFA_RS16060, FIU11_RS22465, VFA_RS10400, pncA, VFA_RS16555, VFA_RS05400, VFA_RS05390, hisA, hutU, VFA_RS08095